Fatty acid beta-oxidation in Kocuria tytonicola

Class: Lipid metabolism. Proteins placed by automatic annotation (unreviewed entries).

Member: 3-hydroxyacyl-CoA dehydrogenase (EC 1.1.1.35). Genes: EAE32_00015 (A0A3L9L5S6)
  a (3S)-3-hydroxyacyl-CoA + NAD(+) = a 3-oxoacyl-CoA + NADH + H(+) [RHEA:22432]
